AGORA2 Sutterella wadsworthensis ERR1203961: Fatty acid synthesis
Organism: Sutterella wadsworthensis ERR1203961
110 reactions and 10 genes.

- H+ + NADH + trans-Dec-2-enoyl-[acyl-carrier protein] -> Decanoyl-ACP (n-C10:0ACP) + NAD+ in the cytosol. enoyl-[acyl-carrier-protein] reductase (NADH) (n-C10:0) (EC 1.3.1.9), encoded by ERR1203961.contigs.RAST.CDS.1173. MetaNetX MNXR68768.
- Decanoyl-ACP (n-C10:0ACP) + H+ + Malonyl-[acyl-carrier protein] -> 3-Oxododecanoyl-[acyl-carrier protein] + acyl carrier protein + CO2 in the cytosol. 3-oxoacyl-[acyl-carrier-protein] synthase (n-C12:0) (EC 2.3.1.41), encoded by ERR1203961.contigs.RAST.CDS.1701 and ERR1203961.contigs.RAST.CDS.1705. MetaNetX MNXR81381.
- 3-Oxododecanoyl-[acyl-carrier protein] + H+ + NADPH <-> (R)-3-Hydroxydodecanoyl-[acyl-carrier protein] + NADP+ in the cytosol. 3-oxoacyl-[acyl-carrier-protein] reductase (n-C12:0) (EC 1.1.1.100), encoded by ERR1203961.contigs.RAST.CDS.1422 or ERR1203961.contigs.RAST.CDS.1703. MetaNetX MNXR68184.
- acyl carrier protein + CO2 + H2O + Myristoyl-ACP (n-C14:0ACP) + 2 NADP+ -> Dodecanoyl-ACP (n-C12:0ACP) + 3 H+ + Malonyl-[acyl-carrier protein] + 2 NADPH in the cytosol. Fatty-acyl-ACP synthase (n-C14:0ACP), reversed, no gene assigned. MetaNetX MNXR55397.
- Dodecanoyl-ACP (n-C12:0ACP) + H+ + Malonyl-[acyl-carrier protein] -> 3-Oxotetradecanoyl-[acyl-carrier protein] + acyl carrier protein + CO2 in the cytosol. 3-oxoacyl-[acyl-carrier-protein] synthase (n-C14:0) (EC 2.3.1.41), encoded by ERR1203961.contigs.RAST.CDS.1705 and ERR1203961.contigs.RAST.CDS.1701. MetaNetX MNXR81382.
- 3-Oxotetradecanoyl-[acyl-carrier protein] + H+ + NADPH <-> (R)-3-Hydroxytetradecanoyl-[acyl-carrier protein] + NADP+ in the cytosol. 3-oxoacyl-[acyl-carrier-protein] reductase (n-C14:0) (EC 1.1.1.100), encoded by ERR1203961.contigs.RAST.CDS.1703 or ERR1203961.contigs.RAST.CDS.1422. MetaNetX MNXR68185.
- H+ + Malonyl-[acyl-carrier protein] + Octanoyl-ACP (n-C8:0ACP) -> 3-Oxodecanoyl-[acyl-carrier protein] + acyl carrier protein + CO2 in the cytosol. 3-oxoacyl-[acyl-carrier-protein] synthase (n-C10:0) (EC 2.3.1.41), encoded by ERR1203961.contigs.RAST.CDS.1701 and ERR1203961.contigs.RAST.CDS.1705. MetaNetX MNXR81380.
- 3-Oxodecanoyl-[acyl-carrier protein] + H+ + NADPH <-> (R)-3-Hydroxydecanoyl-[acyl-carrier protein] + NADP+ in the cytosol. 3-oxoacyl-[acyl-carrier-protein] reductase (n-C10:0) (EC 1.1.1.100), encoded by ERR1203961.contigs.RAST.CDS.1422 or ERR1203961.contigs.RAST.CDS.1703. MetaNetX MNXR68183.
- 10-methyl-undecanoyl-ACP + H+ + Malonyl-[acyl-carrier protein] -> 12-methyl-3-oxo-tridecanoyl-ACP + acyl carrier protein + CO2 in the cytosol. 10-methyl-undecanoyl-ACPmalonyl-[acyl-carrier-protein] C-acyltransferase (decarboxylating) (EC 2.3.1.41), encoded by ERR1203961.contigs.RAST.CDS.1705 and ERR1203961.contigs.RAST.CDS.1701. MetaNetX MNXR47572.
- 12-methyl-3-oxo-tridecanoyl-ACP + H+ + NADPH <-> 12-methyl-3-hydroxy-tridecanoyl-ACP + NADP+ in the cytosol. 12-methyl-3-oxo-tridecanoyl-ACPNADP+ oxidoreductase (EC 1.1.1.100), encoded by ERR1203961.contigs.RAST.CDS.1703 or ERR1203961.contigs.RAST.CDS.1422. MetaNetX MNXR27700.
- 10-methyl-dodecanoyl-ACP + H+ + Malonyl-[acyl-carrier protein] -> 12-methyl-3-oxo-tetra-decanoyl-ACP + acyl carrier protein + CO2 in the cytosol. 10-methyl-dodecanoyl-ACPmalonyl-[acyl-carrier-protein] C-acyltransferase (decarboxylating) (EC 2.3.1.41), encoded by ERR1203961.contigs.RAST.CDS.1701 and ERR1203961.contigs.RAST.CDS.1705. MetaNetX MNXR47558.
- 12-methyl-3-oxo-tetra-decanoyl-ACP + H+ + NADPH <-> 12-methyl-3-hydroxy-tetra-decanoyl-ACP + NADP+ in the cytosol. 12-methyl-3-oxo-tetra-decanoyl-ACPNADP+ oxidoreductase (EC 1.1.1.100), encoded by ERR1203961.contigs.RAST.CDS.1422 or ERR1203961.contigs.RAST.CDS.1703. MetaNetX MNXR27650.
- 12-methyl-3-hydroxy-tetra-decanoyl-ACP -> 12-methyl-trans-tetra-dec-2-enoyl-ACP + H2O in the cytosol. 12-methyl-3-hydroxy-tetra-decanoyl-ACP hydro-lyase (EC 4.2.1.59), no gene assigned. MetaNetX MNXR27651.
- 12-methyl-trans-tetra-dec-2-enoyl-ACP + H+ + NADH -> 12-methyl-tetra-decanoyl-ACP + NAD+ in the cytosol. 12-methyl-trans-tetra-dec-2-enoyl-ACPNAD+ oxidoreductase (A-specific) (EC 1.3.1.9), encoded by ERR1203961.contigs.RAST.CDS.1173. MetaNetX MNXR27711.
- 12-methyl-tetra-decanoyl-ACP + H+ + Malonyl-[acyl-carrier protein] -> 14-methyl-3-oxo-hexa-decanoyl-ACP + acyl carrier protein + CO2 in the cytosol. 12-methyl-tetra-decanoyl-ACPmalonyl-[acyl-carrier-protein] C-acyltransferase (decarboxylating) (EC 2.3.1.41), encoded by ERR1203961.contigs.RAST.CDS.1705 and ERR1203961.contigs.RAST.CDS.1701. MetaNetX MNXR47559.
- 14-methyl-3-oxo-hexa-decanoyl-ACP + H+ + NADPH <-> 14-methyl-3-hydroxy-hexa-decanoyl-ACP + NADP+ in the cytosol. 14-methyl-3-oxo-hexa-decanoyl-ACPNADP+ oxidoreductase (EC 1.1.1.100), encoded by ERR1203961.contigs.RAST.CDS.1703 or ERR1203961.contigs.RAST.CDS.1422. MetaNetX MNXR27654.
- 14-methyl-3-hydroxy-hexa-decanoyl-ACP -> 14-methyl-trans-hexa-dec-2-enoyl-ACP + H2O in the cytosol. 14-methyl-3-hydroxy-hexa-decanoyl-ACP hydro-lyase (EC 4.2.1.59), no gene assigned. MetaNetX MNXR27655.
- 14-methyl-trans-hexa-dec-2-enoyl-ACP + H+ + NADH -> 14-methyl-hexa-decanoyl-ACP + NAD+ in the cytosol. 14-methyl-trans-hexa-dec-2-enoyl-ACPNAD+ oxidoreductase (A-specific) (EC 1.3.1.9), encoded by ERR1203961.contigs.RAST.CDS.1173. MetaNetX MNXR27712.
- 11-methyl-dodecanoyl-ACP + H+ + Malonyl-[acyl-carrier protein] -> 13-methyl-3-oxo-tetra-decanoyl-ACP + acyl carrier protein + CO2 in the cytosol. 11-methyl-dodecanoyl-ACPmalonyl-[acyl-carrier-protein] C-acyltransferase (decarboxylating) (EC 2.3.1.41), encoded by ERR1203961.contigs.RAST.CDS.1705 and ERR1203961.contigs.RAST.CDS.1701. MetaNetX MNXR47565.
- 13-methyl-3-oxo-tetra-decanoyl-ACP + H+ + NADPH <-> 13-methyl-3-hydroxy-tetra-decanoyl-ACP + NADP+ in the cytosol. 13-methyl-3-oxo-tetra-decanoyl-ACPNADP+ oxidoreductase (EC 1.1.1.100), encoded by ERR1203961.contigs.RAST.CDS.1422 or ERR1203961.contigs.RAST.CDS.1703. MetaNetX MNXR27675.
- 13-methyl-3-hydroxy-tetra-decanoyl-ACP -> 13-methyl-trans-tetra-dec-2-enoyl-ACP + H2O in the cytosol. 13-methyl-3-hydroxy-tetra-decanoyl-ACP hydro-lyase (EC 4.2.1.59), no gene assigned. MetaNetX MNXR27676.
- 13-methyl-trans-tetra-dec-2-enoyl-ACP + H+ + NADH -> 13-methyl-tetra-decanoyl-ACP + NAD+ in the cytosol. 13-methyl-trans-tetra-dec-2-enoyl-ACPNAD+ oxidoreductase (A-specific) (EC 1.3.1.9), encoded by ERR1203961.contigs.RAST.CDS.1173. MetaNetX MNXR27717.
- 13-methyl-tetra-decanoyl-ACP + H+ + Malonyl-[acyl-carrier protein] -> 15-methyl-3-oxo-hexa-decanoyl-ACP + acyl carrier protein + CO2 in the cytosol. 13-methyl-tetra-decanoyl-ACPmalonyl-[acyl-carrier-protein] C-acyltransferase (decarboxylating) (EC 2.3.1.41), encoded by ERR1203961.contigs.RAST.CDS.1705 and ERR1203961.contigs.RAST.CDS.1701. MetaNetX MNXR47566.
- 15-methyl-3-oxo-hexa-decanoyl-ACP + H+ + NADPH <-> 15-methyl-3-hydroxy-hexa-decanoyl-ACP + NADP+ in the cytosol. 15-methyl-3-oxo-hexa-decanoyl-ACPNADP+ oxidoreductase (EC 1.1.1.100), encoded by ERR1203961.contigs.RAST.CDS.1422 or ERR1203961.contigs.RAST.CDS.1703. MetaNetX MNXR27679.
- 15-methyl-3-hydroxy-hexa-decanoyl-ACP -> 15-methyl-trans-hexa-dec-2-enoyl-ACP + H2O in the cytosol. 15-methyl-3-hydroxy-hexa-decanoyl-ACP hydro-lyase (EC 4.2.1.59), no gene assigned. MetaNetX MNXR27680.
- 15-methyl-trans-hexa-dec-2-enoyl-ACP + H+ + NADH -> 15-methyl-hexa-decanoyl-ACP + NAD+ in the cytosol. 15-methyl-trans-hexa-dec-2-enoyl-ACPNAD+ oxidoreductase (A-specific) (EC 1.3.1.9), encoded by ERR1203961.contigs.RAST.CDS.1173. MetaNetX MNXR27718.
- 12-methyl-tridecanoyl-ACP + H+ + Malonyl-[acyl-carrier protein] -> 14-methyl-3-oxo-pentadecanoyl-ACP + acyl carrier protein + CO2 in the cytosol. 12-methyl-tridecanoyl-ACPmalonyl-[acyl-carrier-protein] C-acyltransferase (decarboxylating) (EC 2.3.1.41), encoded by ERR1203961.contigs.RAST.CDS.1701 and ERR1203961.contigs.RAST.CDS.1705. MetaNetX MNXR47573.
- 14-methyl-3-oxo-pentadecanoyl-ACP + H+ + NADPH <-> 14-methyl-3-hydroxy-pentadecanoyl-ACP + NADP+ in the cytosol. 14-methyl-3-oxo-pentadecanoyl-ACPNADP+ oxidoreductase (EC 1.1.1.100), encoded by ERR1203961.contigs.RAST.CDS.1703 or ERR1203961.contigs.RAST.CDS.1422. MetaNetX MNXR27704.
- H+ + Malonyl-[acyl-carrier protein] + Myristoyl-ACP (n-C14:0ACP) -> 3-Oxohexadecanoyl-[acyl-carrier protein] + acyl carrier protein + CO2 in the cytosol. 3-oxoacyl-[acyl-carrier-protein] synthase (n-C16:0) (EC 2.3.1.41), encoded by ERR1203961.contigs.RAST.CDS.1701 and ERR1203961.contigs.RAST.CDS.1705. MetaNetX MNXR81383.
- 3-Oxohexadecanoyl-[acyl-carrier protein] + H+ + NADPH <-> R-3-hydroxypalmitoyl-[acyl-carrier protein] + NADP+ in the cytosol. 3-oxoacyl-[acyl-carrier-protein] reductase (n-C16:0) (EC 1.1.1.100), encoded by ERR1203961.contigs.RAST.CDS.1703 or ERR1203961.contigs.RAST.CDS.1422. MetaNetX MNXR68186.
- H+ + Malonyl-[acyl-carrier protein] + Palmitoyl-ACP (n-C16:0ACP) -> 3-Oxooctadecanoyl-[acyl-carrier protein] + acyl carrier protein + CO2 in the cytosol. 3-oxoacyl-[acyl-carrier-protein] synthase (n-C18:0) (EC 2.3.1.41), encoded by ERR1203961.contigs.RAST.CDS.1705 and ERR1203961.contigs.RAST.CDS.1701. MetaNetX MNXR79893.
- 3-Oxooctadecanoyl-[acyl-carrier protein] + H+ + NADPH <-> (R)-3-Hydroxyoctadecanoyl-[acyl-carrier protein] + NADP+ in the cytosol. 3-oxoacyl-[acyl-carrier-protein] reductase (n-C18:0) (EC 1.1.1.100), encoded by ERR1203961.contigs.RAST.CDS.1422 or ERR1203961.contigs.RAST.CDS.1703. MetaNetX MNXR27735.
- 2-methylpropionyl-ACP,isobutyryl-ACP + H+ + Malonyl-[acyl-carrier protein] -> 4-methyl-3-oxo-pentanoyl-ACP + acyl carrier protein + CO2 in the cytosol. 2-methylpropionyl-ACPmalonyl-[acyl-carrier-protein] C-acyltransferase (decarboxylating) (EC 2.3.1.41), encoded by ERR1203961.contigs.RAST.CDS.1705 and ERR1203961.contigs.RAST.CDS.1701. MetaNetX MNXR47568.
- 4-methyl-3-oxo-pentanoyl-ACP + H+ + NADPH <-> 4-methyl-3-hydroxy-pentanoyl-ACP + NADP+ in the cytosol. 4-methyl-3-oxo-pentanoyl-ACPNADP+ oxidoreductase (EC 1.1.1.100), encoded by ERR1203961.contigs.RAST.CDS.1703 or ERR1203961.contigs.RAST.CDS.1422. MetaNetX MNXR27684.
- 3-methylbutanoyl-ACP,isovaleryl-ACP + H+ + Malonyl-[acyl-carrier protein] -> 5-methyl-3-oxo-hexanoyl-ACP + acyl carrier protein + CO2 in the cytosol. 3-methylbutanoyl-ACPmalonyl-[acyl-carrier-protein] C-acyltransferase (decarboxylating) (EC 2.3.1.41), encoded by ERR1203961.contigs.RAST.CDS.1705 and ERR1203961.contigs.RAST.CDS.1701. MetaNetX MNXR47561.
- 5-methyl-3-oxo-hexanoyl-ACP + H+ + NADPH <-> 5-methyl-3-hydroxy-hexanoyl-ACP + NADP+ in the cytosol. 5-methyl-3-oxo-hexanoyl-ACPNADP+ oxidoreductase (EC 1.1.1.100), encoded by ERR1203961.contigs.RAST.CDS.1703 or ERR1203961.contigs.RAST.CDS.1422. MetaNetX MNXR27659.
- 5-methyl-3-hydroxy-hexanoyl-ACP -> 5-methyl-trans-hex-2-enoyl-ACP + H2O in the cytosol. 5-methyl-3-hydroxy-hexanoyl-ACP hydro-lyase (EC 4.2.1.59), no gene assigned. MetaNetX MNXR27660.
- 5-methyl-trans-hex-2-enoyl-ACP + H+ + NADH -> 5-methyl-hexanoyl-ACP + NAD+ in the cytosol. 5-methyl-trans-hex-2-enoyl-ACPNAD+ oxidoreductase (A-specific) (EC 1.3.1.9), encoded by ERR1203961.contigs.RAST.CDS.1173. MetaNetX MNXR27713.
- 5-methyl-hexanoyl-ACP + H+ + Malonyl-[acyl-carrier protein] -> 7-methyl-3-oxo-octanoyl-ACP + acyl carrier protein + CO2 in the cytosol. 5-methyl-hexanoyl-ACPmalonyl-[acyl-carrier-protein] C-acyltransferase (decarboxylating) (EC 2.3.1.41), encoded by ERR1203961.contigs.RAST.CDS.1705 and ERR1203961.contigs.RAST.CDS.1701. MetaNetX MNXR47562.
- 7-methyl-3-oxo-octanoyl-ACP + H+ + NADPH <-> 7-methyl-3-hydroxy-octanoyl-ACP + NADP+ in the cytosol. 7-methyl-3-oxo-octanoyl-ACPNADP+ oxidoreductase (EC 1.1.1.100), encoded by ERR1203961.contigs.RAST.CDS.1703 or ERR1203961.contigs.RAST.CDS.1422. MetaNetX MNXR27663.
- 7-methyl-3-hydroxy-octanoyl-ACP -> 7-methyl-trans-oct-2-enoyl-ACP + H2O in the cytosol. 7-methyl-3-hydroxy-octanoyl-ACP hydro-lyase (EC 4.2.1.59), no gene assigned. MetaNetX MNXR27664.
- 7-methyl-trans-oct-2-enoyl-ACP + H+ + NADH -> 7-methyl-octanoyl-ACP + NAD+ in the cytosol. 7-methyl-trans-oct-2-enoyl-ACPNAD+ oxidoreductase (A-specific) (EC 1.3.1.9), encoded by ERR1203961.contigs.RAST.CDS.1173. MetaNetX MNXR27714.
- 7-methyl-octanoyl-ACP + H+ + Malonyl-[acyl-carrier protein] -> 9-methyl-3-oxo-decanoyl-ACP + acyl carrier protein + CO2 in the cytosol. 7-methyl-octanoyl-ACPmalonyl-[acyl-carrier-protein] C-acyltransferase (decarboxylating) (EC 2.3.1.41), encoded by ERR1203961.contigs.RAST.CDS.1705 and ERR1203961.contigs.RAST.CDS.1701. MetaNetX MNXR47563.
- 9-methyl-3-oxo-decanoyl-ACP + H+ + NADPH <-> 9-methyl-3-hydroxy-decanoyl-ACP + NADP+ in the cytosol. 9-methyl-3-oxo-decanoyl-ACPNADP+ oxidoreductase (EC 1.1.1.100), encoded by ERR1203961.contigs.RAST.CDS.1703 or ERR1203961.contigs.RAST.CDS.1422. MetaNetX MNXR27667.
- 9-methyl-3-hydroxy-decanoyl-ACP -> 9-methyl-trans-dec-2-enoyl-ACP + H2O in the cytosol. 9-methyl-3-hydroxy-decanoyl-ACP hydro-lyase (EC 4.2.1.59), no gene assigned. MetaNetX MNXR27668.
- 9-methyl-trans-dec-2-enoyl-ACP + H+ + NADH -> 9-methyl-decanoyl-ACP + NAD+ in the cytosol. 9-methyl-trans-dec-2-enoyl-ACPNAD+ oxidoreductase (A-specific) (EC 1.3.1.9), encoded by ERR1203961.contigs.RAST.CDS.1173. MetaNetX MNXR27715.
- 9-methyl-decanoyl-ACP + H+ + Malonyl-[acyl-carrier protein] -> 11-methyl-3-oxo-dodecanoyl-ACP + acyl carrier protein + CO2 in the cytosol. 9-methyl-decanoyl-ACPmalonyl-[acyl-carrier-protein] C-acyltransferase (decarboxylating) (EC 2.3.1.41), encoded by ERR1203961.contigs.RAST.CDS.1705 and ERR1203961.contigs.RAST.CDS.1701. MetaNetX MNXR47564.
- 11-methyl-3-oxo-dodecanoyl-ACP + H+ + NADPH <-> 11-methyl-3-hydroxy-dodecanoyl-ACP + NADP+ in the cytosol. 11-methyl-3-oxo-dodecanoyl-ACPNADP+ oxidoreductase (EC 1.1.1.100), encoded by ERR1203961.contigs.RAST.CDS.1703 or ERR1203961.contigs.RAST.CDS.1422. MetaNetX MNXR27671.
- 11-methyl-3-hydroxy-dodecanoyl-ACP -> 11-methyl-trans-dodec-2-enoyl-ACP + H2O in the cytosol. 11-methyl-3-hydroxy-dodecanoyl-ACP hydro-lyase (EC 4.2.1.59), no gene assigned. MetaNetX MNXR27672.
- 11-methyl-trans-dodec-2-enoyl-ACP + H+ + NADH -> 11-methyl-dodecanoyl-ACP + NAD+ in the cytosol. 11-methyl-trans-dodec-2-enoyl-ACPNAD+ oxidoreductase (A-specific) (EC 1.3.1.9), encoded by ERR1203961.contigs.RAST.CDS.1173. MetaNetX MNXR27716.
- 2-methylbutanoyl-ACP,2-methylbutyryl-ACP + H+ + Malonyl-[acyl-carrier protein] -> 4-methyl-3-oxo-hexanoyl-ACP + acyl carrier protein + CO2 in the cytosol. 4-methyl-3-oxo-hexanoyl-ACPmalonyl-[acyl-carrier-protein] C-acyltransferase (decarboxylating) (EC 2.3.1.41), encoded by ERR1203961.contigs.RAST.CDS.1705 and ERR1203961.contigs.RAST.CDS.1701. MetaNetX MNXR47554.
- 4-methyl-3-oxo-hexanoyl-ACP + H+ + NADPH <-> 4-methyl-3-hydroxy-hexanoyl-ACP + NADP+ in the cytosol. 4-methyl-3-oxo-hexanoyl-ACPNADP+ oxidoreductase (EC 1.1.1.100), encoded by ERR1203961.contigs.RAST.CDS.1703 or ERR1203961.contigs.RAST.CDS.1422. MetaNetX MNXR27634.
- 4-methyl-3-hydroxy-hexanoyl-ACP -> 4-methyl-trans-hex-2-enoyl-ACP + H2O in the cytosol. 4-methyl-3-hydroxy-hexanoyl-ACP hydro-lyase (EC 4.2.1.59), no gene assigned. MetaNetX MNXR27635.
- 4-methyl-trans-hex-2-enoyl-ACP + H+ + NADH -> 4-methyl-hexanoyl-ACP + NAD+ in the cytosol. 4-methyl-trans-hex-2-enoyl-ACPNAD+ oxidoreductase (A-specific) (EC 1.3.1.9), encoded by ERR1203961.contigs.RAST.CDS.1173. MetaNetX MNXR27707.
- 4-methyl-hexanoyl-ACP + H+ + Malonyl-[acyl-carrier protein] -> 6-methyl-3-oxo-octanoyl-ACP + acyl carrier protein + CO2 in the cytosol. 4-methyl-hexanoyl-ACPmalonyl-[acyl-carrier-protein] C-acyltransferase (decarboxylating) (EC 2.3.1.41), encoded by ERR1203961.contigs.RAST.CDS.1705 and ERR1203961.contigs.RAST.CDS.1701. MetaNetX MNXR47555.
- 6-methyl-3-oxo-octanoyl-ACP + H+ + NADPH <-> 6-methyl-3-hydroxy-octanoyl-ACP + NADP+ in the cytosol. 6-methyl-3-oxo-octanoyl-ACPNADP+ oxidoreductase (EC 1.1.1.100), encoded by ERR1203961.contigs.RAST.CDS.1422 or ERR1203961.contigs.RAST.CDS.1703. MetaNetX MNXR27638.
- 6-methyl-3-hydroxy-octanoyl-ACP -> 6-methyl-trans-oct-2-enoyl-ACP + H2O in the cytosol. 6-methyl-3-hydroxy-octanoyl-ACP hydro-lyase (EC 4.2.1.59), no gene assigned. MetaNetX MNXR27639.
- 6-methyl-trans-oct-2-enoyl-ACP + H+ + NADH -> 6-methyl-octanoyl-ACP + NAD+ in the cytosol. 6-methyl-trans-oct-2-enoyl-ACPNAD+ oxidoreductase (A-specific) (EC 1.3.1.9), encoded by ERR1203961.contigs.RAST.CDS.1173. MetaNetX MNXR27708.
- 6-methyl-octanoyl-ACP + H+ + Malonyl-[acyl-carrier protein] -> 8-methyl-3-oxo-decanoyl-ACP + acyl carrier protein + CO2 in the cytosol. 6-methyl-octanoyl-ACPmalonyl-[acyl-carrier-protein] C-acyltransferase (decarboxylating) (EC 2.3.1.41), encoded by ERR1203961.contigs.RAST.CDS.1701 and ERR1203961.contigs.RAST.CDS.1705. MetaNetX MNXR47556.
- 8-methyl-3-oxo-decanoyl-ACP + H+ + NADPH <-> 8-methyl-3-hydroxy-decanoyl-ACP + NADP+ in the cytosol. 8-methyl-3-oxo-decanoyl-ACPNADP+ oxidoreductase (EC 1.1.1.100), encoded by ERR1203961.contigs.RAST.CDS.1422 or ERR1203961.contigs.RAST.CDS.1703. MetaNetX MNXR27642.
- 8-methyl-3-hydroxy-decanoyl-ACP -> 8-methyl-trans-dec-2-enoyl-ACP + H2O in the cytosol. 8-methyl-3-hydroxy-decanoyl-ACP hydro-lyase (EC 4.2.1.59), no gene assigned. MetaNetX MNXR27643.
- 8-methyl-trans-dec-2-enoyl-ACP + H+ + NADH -> 8-methyl-decanoyl-ACP + NAD+ in the cytosol. 8-methyl-trans-dec-2-enoyl-ACPNAD+ oxidoreductase (A-specific) (EC 1.3.1.9), encoded by ERR1203961.contigs.RAST.CDS.1173. MetaNetX MNXR27709.
- 8-methyl-decanoyl-ACP + H+ + Malonyl-[acyl-carrier protein] -> 10-methyl-3-oxo-dodecanoyl-ACP + acyl carrier protein + CO2 in the cytosol. 8-methyl-decanoyl-ACPmalonyl-[acyl-carrier-protein] C-acyltransferase (decarboxylating) (EC 2.3.1.41), encoded by ERR1203961.contigs.RAST.CDS.1701 and ERR1203961.contigs.RAST.CDS.1705. MetaNetX MNXR47557.
- 10-methyl-3-oxo-dodecanoyl-ACP + H+ + NADPH <-> 10-methyl-3-hydroxy-dodecanoyl-ACP + NADP+ in the cytosol. 10-methyl-3-oxo-dodecanoyl-ACPNADP+ oxidoreductase (EC 1.1.1.100), encoded by ERR1203961.contigs.RAST.CDS.1422 or ERR1203961.contigs.RAST.CDS.1703. MetaNetX MNXR27646.
- 10-methyl-3-hydroxy-dodecanoyl-ACP -> 10-methyl-trans-dodec-2-enoyl-ACP + H2O in the cytosol. 10-methyl-3-hydroxy-dodecanoyl-ACP hydro-lyase (EC 4.2.1.59), no gene assigned. MetaNetX MNXR27647.
- 10-methyl-trans-dodec-2-enoyl-ACP + H+ + NADH -> 10-methyl-dodecanoyl-ACP + NAD+ in the cytosol. 10-methyl-trans-dodec-2-enoyl-ACPNAD+ oxidoreductase (A-specific) (EC 1.3.1.9), encoded by ERR1203961.contigs.RAST.CDS.1173. MetaNetX MNXR27710.
- 4-methyl-pentanoyl-ACP + H+ + Malonyl-[acyl-carrier protein] -> 6-methyl-3-oxo-heptanoyl-ACP + acyl carrier protein + CO2 in the cytosol. 4-methyl-pentanoyl-ACPmalonyl-[acyl-carrier-protein] C-acyltransferase (decarboxylating) (EC 2.3.1.41), encoded by ERR1203961.contigs.RAST.CDS.1705 and ERR1203961.contigs.RAST.CDS.1701. MetaNetX MNXR47569.
- 6-methyl-3-oxo-heptanoyl-ACP + H+ + NADPH <-> 6-methyl-3-hydroxy-heptanoyl-ACP + NADP+ in the cytosol. 6-methyl-3-oxo-heptanoyl-ACPNADP+ oxidoreductase (EC 1.1.1.100), encoded by ERR1203961.contigs.RAST.CDS.1703 or ERR1203961.contigs.RAST.CDS.1422. MetaNetX MNXR27688.
- Butyryl-ACP (n-C4:0ACP) + H+ + Malonyl-[acyl-carrier protein] -> 3-Oxohexanoyl-[acyl-carrier protein] + acyl carrier protein + CO2 in the cytosol. 3-oxoacyl-[acyl-carrier-protein] synthase (n-C6:0) (EC 2.3.1.41), encoded by ERR1203961.contigs.RAST.CDS.1701 and ERR1203961.contigs.RAST.CDS.1705. MetaNetX MNXR81385.
- 3-Oxohexanoyl-[acyl-carrier protein] + H+ + NADPH <-> (R)-3-Hydroxyhexanoyl-[acyl-carrier protein] + NADP+ in the cytosol. 3-oxoacyl-[acyl-carrier-protein] reductase (n-C6:0) (EC 1.1.1.100), encoded by ERR1203961.contigs.RAST.CDS.1422 or ERR1203961.contigs.RAST.CDS.1703. MetaNetX MNXR68190.
- 6-methyl-heptanoyl-ACP + H+ + Malonyl-[acyl-carrier protein] -> 8-methyl-3-oxo-nonanoyl-ACP + acyl carrier protein + CO2 in the cytosol. 6-methyl-heptanoyl-ACPmalonyl-[acyl-carrier-protein] C-acyltransferase (decarboxylating) (EC 2.3.1.41), encoded by ERR1203961.contigs.RAST.CDS.1701 and ERR1203961.contigs.RAST.CDS.1705. MetaNetX MNXR47570.
- 8-methyl-3-oxo-nonanoyl-ACP + H+ + NADPH <-> 8-methyl-3-hydroxy-nonanoyl-ACP + NADP+ in the cytosol. 8-methyl-3-oxo-nonanoyl-ACPNADP+ oxidoreductase (EC 1.1.1.100), encoded by ERR1203961.contigs.RAST.CDS.1703 or ERR1203961.contigs.RAST.CDS.1422. MetaNetX MNXR27692.
- H+ + Hexanoyl-ACP (n-C6:0ACP) + Malonyl-[acyl-carrier protein] -> 3-Oxooctanoyl-[acyl-carrier protein] + acyl carrier protein + CO2 in the cytosol. 3-oxoacyl-[acyl-carrier-protein] synthase (n-C8:0) (EC 2.3.1.41), encoded by ERR1203961.contigs.RAST.CDS.1701 and ERR1203961.contigs.RAST.CDS.1705. MetaNetX MNXR81386.
- 3-Oxooctanoyl-[acyl-carrier protein] + H+ + NADPH <-> (R)-3-Hydroxyoctanoyl-[acyl-carrier protein] + NADP+ in the cytosol. 3-oxoacyl-[acyl-carrier-protein] reductase (n-C8:0) (EC 1.1.1.100), encoded by ERR1203961.contigs.RAST.CDS.1422 or ERR1203961.contigs.RAST.CDS.1703. MetaNetX MNXR68191.
- 8-methyl-nonanoyl-ACP + H+ + Malonyl-[acyl-carrier protein] -> 10-methyl-3-oxo-undecanoyl-ACP + acyl carrier protein + CO2 in the cytosol. 8-methyl-nonanoyl-ACPmalonyl-[acyl-carrier-protein] C-acyltransferase (decarboxylating) (EC 2.3.1.41), encoded by ERR1203961.contigs.RAST.CDS.1705 and ERR1203961.contigs.RAST.CDS.1701. MetaNetX MNXR47571.
- 10-methyl-3-oxo-undecanoyl-ACP + H+ + NADPH <-> 10-methyl-3-hydroxy-undecanoyl-ACP + NADP+ in the cytosol. 10-methyl-3-oxo-undecanoyl-ACPNADP+ oxidoreductase (EC 1.1.1.100), encoded by ERR1203961.contigs.RAST.CDS.1422 or ERR1203961.contigs.RAST.CDS.1703. MetaNetX MNXR27696.
- Acetyl-ACP + H+ + Malonyl-[acyl-carrier protein] -> acyl carrier protein + Acetoacetyl-ACP + CO2 in the cytosol. beta-ketoacyl-ACP synthase (EC 2.3.1.41), encoded by ERR1203961.contigs.RAST.CDS.1705 and ERR1203961.contigs.RAST.CDS.1701. MetaNetX MNXR83172.
- Acetoacetyl-ACP + H+ + NADPH <-> (3R)-3-Hydroxyacyl-[acyl-carrier protein] + NADP+ in the cytosol. 3-oxoacyl-[acyl-carrier-protein] reductase (n-C4:0) (EC 1.1.1.100), encoded by ERR1203961.contigs.RAST.CDS.1703 or ERR1203961.contigs.RAST.CDS.1422. MetaNetX MNXR74285.
- 10-methyl-trans-undec-2-enoyl-ACP + H+ + NADH -> 10-methyl-undecanoyl-ACP + NAD+ in the cytosol. 10-methyl-trans-undec-2-enoyl-ACPNAD+ oxidoreductase (A-specific) (EC 1.3.1.9), encoded by ERR1203961.contigs.RAST.CDS.1173. MetaNetX MNXR27722.
- H+ + NADH + trans-Dodec-2-enoyl-[acyl-carrier protein] -> Dodecanoyl-ACP (n-C12:0ACP) + NAD+ in the cytosol. enoyl-[acyl-carrier-protein] reductase (NADH) (n-C12:0) (EC 1.3.1.9), encoded by ERR1203961.contigs.RAST.CDS.1173. MetaNetX MNXR68770.
- 12-methyl-trans-tridec-2-enoyl-ACP + H+ + NADH -> 12-methyl-tridecanoyl-ACP + NAD+ in the cytosol. 12-methyl-trans-tridec-2-enoyl-ACPNAD+ oxidoreductase (A-specific) (EC 1.3.1.9), encoded by ERR1203961.contigs.RAST.CDS.1173. MetaNetX MNXR27723.
- H+ + NADH + trans-Tetradec-2-enoyl-[acyl-carrier protein] -> Myristoyl-ACP (n-C14:0ACP) + NAD+ in the cytosol. enoyl-[acyl-carrier-protein] reductase (NADH) (n-C14:0) (EC 1.3.1.9), encoded by ERR1203961.contigs.RAST.CDS.1173. MetaNetX MNXR68773.
- 14-methyl-trans-pentadec-2-enoyl-ACP + H+ + NADH -> 14-methyl-pentadecanoyl-ACP + NAD+ in the cytosol. 14-methyl-trans-pentadec-2-enoyl-ACPNAD+ oxidoreductase (A-specific) (EC 1.3.1.9), encoded by ERR1203961.contigs.RAST.CDS.1173. MetaNetX MNXR27724.
- H+ + NADH + trans-Hexadec-2-enoyl-[acyl-carrier protein] -> NAD+ + Palmitoyl-ACP (n-C16:0ACP) in the cytosol. enoyl-[acyl-carrier-protein] reductase (NADH) (n-C16:0) (EC 1.3.1.9), encoded by ERR1203961.contigs.RAST.CDS.1173. MetaNetX MNXR74372.
- H+ + NADH + trans-octadec-2-enoyl-[acyl-carrier protein] -> NAD+ + Octadecanoyl-ACP (n-C18:0ACP) in the cytosol. enoyl-[acyl-carrier-protein] reductase (NADH) (n-C18:0) (EC 1.3.1.9), encoded by ERR1203961.contigs.RAST.CDS.1173. MetaNetX MNXR27738.
- But-2-enoyl-[acyl-carrier protein] + H+ + NADH -> Butyryl-ACP (n-C4:0ACP) + NAD+ in the cytosol. enoyl-[acyl-carrier-protein] reductase (NADH) (n-C4:0) (EC 1.3.1.9), encoded by ERR1203961.contigs.RAST.CDS.1173.
- 4-methyl-trans-pent-2-enoyl-ACP + H+ + NADH -> 4-methyl-pentanoyl-ACP + NAD+ in the cytosol. 4-methyl-trans-pent-2-enoyl-ACPNAD+ oxidoreductase (A-specific) (EC 1.3.1.9), encoded by ERR1203961.contigs.RAST.CDS.1173. MetaNetX MNXR27719.
- H+ + NADH + trans-Hex-2-enoyl-[acyl-carrier protein] -> Hexanoyl-ACP (n-C6:0ACP) + NAD+ in the cytosol. enoyl-[acyl-carrier-protein] reductase (NADH) (n-C6:0) (EC 1.3.1.9), encoded by ERR1203961.contigs.RAST.CDS.1173. MetaNetX MNXR68780.
- 6-methyl-trans-hept-2-enoyl-ACP + H+ + NADH -> 6-methyl-heptanoyl-ACP + NAD+ in the cytosol. 6-methyl-trans-hept-2-enoyl-ACPNAD+ oxidoreductase (A-specific) (EC 1.3.1.9), encoded by ERR1203961.contigs.RAST.CDS.1173. MetaNetX MNXR27720.
- H+ + NADH + trans-Oct-2-enoyl-[acyl-carrier protein] -> NAD+ + Octanoyl-ACP (n-C8:0ACP) in the cytosol. enoyl-[acyl-carrier-protein] reductase (NADH) (n-C8:0) (EC 1.3.1.9), encoded by ERR1203961.contigs.RAST.CDS.1173. MetaNetX MNXR68782.
- 8-methyl-trans-non-2-enoyl-ACP + H+ + NADH -> 8-methyl-nonanoyl-ACP + NAD+ in the cytosol. 8-methyl-trans-non-2-enoyl-ACPNAD+ oxidoreductase (A-specific) (EC 1.3.1.9), encoded by ERR1203961.contigs.RAST.CDS.1173. MetaNetX MNXR27721.
- (S)-3-hydroxybutanoyl-CoA(4-) <-> crotonoyl-CoA(4-) + H2O in the cytosol. 3-hydroxyacyl-CoA dehydratase (3-hydroxybutanoyl-CoA) (EC 4.2.1.17), encoded by ERR1203961.contigs.RAST.CDS.2059. MetaNetX MNXR1863.
- 2-Methylprop-2-enoyl-CoA + H2O -> (S)-3-Hydroxyisobutyryl-CoA in the cytosol. 3-hydroxyacyl-CoA dehydratase (3-hydroxyisobutyryl-CoA) (EC 4.2.1.17), encoded by ERR1203961.contigs.RAST.CDS.2059. MetaNetX MNXR32870.
- (S)-3-Hydroxyoctanoyl-CoA <-> H2O + trans-Oct-2-enoyl-CoA in the cytosol. 3-hydroxyacyl-CoA dehydratase (3-hydroxyoctanoyl-CoA) (EC 4.2.1.17), encoded by ERR1203961.contigs.RAST.CDS.2059. MetaNetX MNXR1867.
- (S)-3-Hydroxydecanoyl-CoA <-> trans-Dec-2-enoyl-CoA + H2O in the cytosol. 3-hydroxyacyl-CoA dehydratase (3-hydroxydecanoyl-CoA) (EC 4.2.1.17), encoded by ERR1203961.contigs.RAST.CDS.2059. MetaNetX MNXR1868.
- (S)-3-Hydroxydodecanoyl-CoA <-> trans-Dodec-2-enoyl-CoA + H2O in the cytosol. 3-hydroxyacyl-CoA dehydratase (3-hydroxydodecanoyl-CoA) (EC 4.2.1.17), encoded by ERR1203961.contigs.RAST.CDS.2059. MetaNetX MNXR1869.
- (S)-3-Hydroxytetradecanoyl-CoA <-> H2O + trans-Tetradec-2-enoyl-CoA in the cytosol. 3-hydroxyacyl-CoA dehydratase (3-hydroxytetradecanoyl-CoA) (EC 4.2.1.17), encoded by ERR1203961.contigs.RAST.CDS.2059. MetaNetX MNXR1870.
- (S)-3-Hydroxyhexadecanoyl-CoA <-> H2O + trans-Hexadec-2-enoyl-CoA in the cytosol. 3-hydroxyacyl-CoA dehydratase (3-hydroxyhexadecanoyl-CoA) (EC 4.2.1.17), encoded by ERR1203961.contigs.RAST.CDS.2059. MetaNetX MNXR1871.
- 2-methylcrotonoyl-CoA(4-) + H2O <-> (2S,3S)-3-hydroxy-2-methylbutanoyl-CoA(4-) in the cytosol. 2-Methylprop-2-enoyl-CoA (2-Methylbut-2-enoyl-CoA) (EC 4.2.1.17), encoded by ERR1203961.contigs.RAST.CDS.2059. MetaNetX MNXR1873.
- ATP + CoA + tetradecanoate (n-C14:0) -> AMP + Diphosphate + Tetradecanoyl-CoA (n-C14:0CoA) in the cytosol. Fatty-Acid- Coenzyme A Ligase (Tetradecanoate) (EC 6.2.1.3), encoded by ERR1203961.contigs.RAST.CDS.831 or ERR1203961.contigs.RAST.CDS.1861 or ERR1203961.contigs.RAST.CDS.830 or ERR1203961.contigs.RAST.CDS.2134.
- ATP + CoA + Hexadecanoate (n-C16:0) -> AMP + Palmitoyl-CoA (n-C16:0CoA) + Diphosphate in the cytosol. C160 Fatty Acid Activation (EC 6.2.1.3), encoded by ERR1203961.contigs.RAST.CDS.830 or ERR1203961.contigs.RAST.CDS.2134 or ERR1203961.contigs.RAST.CDS.831 or ERR1203961.contigs.RAST.CDS.1861.
- ATP + CoA + Hexadecenoate (n-C16:1) <-> AMP + Hexadecenoyl-CoA (n-C16:1CoA) + Diphosphate in the cytosol. Fatty-Acid- Coenzyme A Ligase (Hexadecenoate), encoded by ERR1203961.contigs.RAST.CDS.1861 or ERR1203961.contigs.RAST.CDS.831 or ERR1203961.contigs.RAST.CDS.830 or ERR1203961.contigs.RAST.CDS.2134. MetaNetX MNXR99156.
- ATP + CoA + octadecanoate (n-C18:0) -> AMP + Diphosphate + Stearoyl-CoA (n-C18:0CoA) in the cytosol. C180 Fatty Acid Activation (EC 6.2.1.3), encoded by ERR1203961.contigs.RAST.CDS.1861 or ERR1203961.contigs.RAST.CDS.831 or ERR1203961.contigs.RAST.CDS.830 or ERR1203961.contigs.RAST.CDS.2134.
- ATP + CoA + octadecenoate (n-C18:1) -> AMP + Octadecenoyl-CoA (n-C18:1CoA) + Diphosphate in the cytosol. C181 Fatty Acid Activation (EC 6.2.1.3), encoded by ERR1203961.contigs.RAST.CDS.2134 or ERR1203961.contigs.RAST.CDS.830 or ERR1203961.contigs.RAST.CDS.1861 or ERR1203961.contigs.RAST.CDS.831.
- ATP + CoA + Fatty acid (Anteiso-C15:0) <-> fa4coa,Anteiso-C15:0 CoA Anteisopentadecanoyl-CoA + AMP + Diphosphate in the cytosol. fatty-acid--CoA ligase (ANTEISO15) (EC 6.2.1.3), encoded by ERR1203961.contigs.RAST.CDS.1861 or ERR1203961.contigs.RAST.CDS.831 or ERR1203961.contigs.RAST.CDS.830 or ERR1203961.contigs.RAST.CDS.2134. MetaNetX MNXR27602.
- ATP + CoA + Fatty acid (Anteiso-C17:0) <-> fa12coa,Anteiso-C17:0 CoA Anteisoheptadecanoyl-CoA + AMP + Diphosphate in the cytosol. fatty-acid--CoA ligase (ANTEISO17) (EC 6.2.1.3), encoded by ERR1203961.contigs.RAST.CDS.2134 or ERR1203961.contigs.RAST.CDS.830 or ERR1203961.contigs.RAST.CDS.1861 or ERR1203961.contigs.RAST.CDS.831. MetaNetX MNXR27605.
- ATP + CoA + Fatty acid (Iso-C14:0) <-> AMP + fa1coa,Iso-C14:0 CoA Isotetradecanoyl-CoA + Diphosphate in the cytosol. fatty-acid--CoA ligase (ISO14) (EC 6.2.1.3), encoded by ERR1203961.contigs.RAST.CDS.1861 or ERR1203961.contigs.RAST.CDS.831 or ERR1203961.contigs.RAST.CDS.830 or ERR1203961.contigs.RAST.CDS.2134. MetaNetX MNXR27601.
- ATP + CoA + Fatty acid (Iso-C15:0) <-> AMP + fa3coa,Iso-C15:0 CoA Isopentadecanoyl-CoA + Diphosphate in the cytosol. fatty-acid--CoA ligase (ISO15) (EC 6.2.1.3), encoded by ERR1203961.contigs.RAST.CDS.830 or ERR1203961.contigs.RAST.CDS.2134 or ERR1203961.contigs.RAST.CDS.1861 or ERR1203961.contigs.RAST.CDS.831. MetaNetX MNXR27603.
- ATP + CoA + Fatty acid (iso-C16:0) <-> AMP + fa6coa,Iso-C16:0 CoA Isohexadecanoyl-CoA + Diphosphate in the cytosol. fatty-acid--CoA ligase (ISO16) (EC 6.2.1.3), encoded by ERR1203961.contigs.RAST.CDS.2134 or ERR1203961.contigs.RAST.CDS.830 or ERR1203961.contigs.RAST.CDS.831 or ERR1203961.contigs.RAST.CDS.1861. MetaNetX MNXR27604.
- ATP + CoA + Fatty acid (Iso-C17:0) <-> AMP + fa11coa, Iso-C17:0 CoA Isoheptadecanoyl-CoA + Diphosphate in the cytosol. fatty-acid--CoA ligase (ISO17) (EC 6.2.1.3), encoded by ERR1203961.contigs.RAST.CDS.2134 or ERR1203961.contigs.RAST.CDS.830 or ERR1203961.contigs.RAST.CDS.1861 or ERR1203961.contigs.RAST.CDS.831. MetaNetX MNXR27606.